Organism: Sorghum bicolor
Source: MapMan bin assignment (PLAZA 5.0)

Genes assigned to this bin (1):
- LOC8054512 (pentatricopeptide repeat-containing protein ELI1, chloroplastic)

MapMan bin: RNA processing > organelle machinery > RNA modification > C-to-U RNA editing > PPR-type RNA editing factor activities > RNA editing factor (ELI1)
Identifier: 16.11.3.3.4.47
Parent bin: RNA processing > organelle machinery > RNA modification > C-to-U RNA editing > PPR-type RNA editing factor activities
